Sulfur relay system - Modestobacter sp. L9-4
KEGG pathway mom04122
Organism: Modestobacter sp. L9-4 (Prokaryotes > Bacteria > Actinomycetota > Modestobacter)
Derived from the reference map by orthology, which does not show that the pathway is active here.
Only part of this genome's gene assignments is listed here.
Class: Genetic Information Processing > Folding, sorting and degradation

Ubiquitin and ubiquitin-like proteins (Ubls) are signalling messengers that control many cellular functions, such as cell proliferation, apoptosis, and DNA repair. It is suggested that Ub-protein modification evolved from prokaryotic sulfurtransfer systems. Molybdenum cofactor (Moco) and thiamin are sulfur-containing cofactors whose biosynthesis includes a key sulfur transfer step that uses unique sulfur carrier proteins, MoaD and ThiS. Ubiquitin, MoaD, and ThiS are all structurally related proteins whose C-termini are activated through adenylation by homologous E1-like enzymes. s2T biosynthesis may share similar chemistry with Moco and thiamin synthesis. In Saccharomyces cerevisiae, Urm1 and Uba4 function as part of a ubl protein conjugation system, though they have sequence homology to bacterial sulfur-transfer enzymes and the ability to function in sulfur transfer.

Genes
- mnmA (KUM42_05460): tRNA-uridine 2-sulfurtransferase [K00566; EC 2.8.1.13]
- KUM42_02525: sulfurtransferase [K01011; EC 2.8.1.1, 2.8.1.2]
- thiS (KUM42_10815): sulfur carrier protein [K03154]
- moaC (KUM42_07110): cyclic pyranopterin monophosphate synthase [K03637; EC 4.6.1.17]
- moaA (KUM42_09725): GTP 3',8-cyclase [K03639; EC 4.1.99.22]
- KUM42_16305: M67 family metallopeptidase [K21140; EC 3.13.1.6]
- moeZ (KUM42_06150): sulfur-carrier protein adenylyltransferase/sulfurtransferase [K21147; EC 2.7.7.80, 2.7.7.-, 2.8.1.11, 2.8.1.-]
